Organism: Sesamum indicum

Inferred computationally, by protein orthology, from the curated rice pathway; names of forms and residue numbers follow that pathway's proteins.

Steps in order:

(1) Glycerol kinase
Reaction: ATP + Glycerol -> ADP + G3P
Takes place in: cytosol
Enzyme or catalyst: glycerol kinase, glycerol kinase activity (EC 2.7.1.30)
Where:
  G3P = sn-glycerol 3-phosphate(2-)
  glycerol kinase = any of Homologues of FGGY family of carbohydrate kinases (LOC_OS04G55410), SIN_1023862
  Homologues of FGGY family of carbohydrate kinases (LOC_OS04G55410) = any of SIN_1010751, SIN_1021907
Next: step 2

(2) Glycerol-3-phosphate dehydrogenase
Reaction: G3P + ubiquinone -> DHAP + ubiquinol
Takes place in: cytosol
Enzyme or catalyst: Homologues of glycerol-3-phosphate dehydrogenase (LOC_Os04g14790), glycerol-3-phosphate dehydrogenase (quinone) activity (EC 1.1.5.3)
Where:
  ubiquinone = ubiquinones
  DHAP = glycerone phosphate(2-)
  Homologues of glycerol-3-phosphate dehydrogenase (LOC_Os04g14790) = any of LOC105174195, LOC105166585

Members (5): LOC105166585, LOC105174195, SIN_1010751, SIN_1021907, SIN_1023862

These steps make up the pathway: Glycerol degradation I
Plant Reactome R-SIN-1119321; GO: glycerol catabolic process (GO:0019563)

Part of: Carbohydrate metabolism